Pathway: Chloroalkane and chloroalkene degradation - Streptomyces yunnanensis
KEGG pathway syun00625
Organism: Streptomyces yunnanensis (Prokaryotes > Bacteria > Actinomycetota > Streptomyces)
Projected from a reference pathway through KEGG orthologs, so not all of it need apply to this organism.
Class: Metabolism > Xenobiotics biodegradation and metabolism

Reactions
1,2-Dichloroethane => 2-Chloroethanol. 1,2-Dichloroethane + H2O <=> 2-Chloroethanol + Hydrochloric acid (R05284, EC 3.8.1.5). Catalysed by haloalkane dehalogenase: MOV08_38545.
Chloroacetaldehyde => Chloroacetic acid. Chloroacetaldehyde + NAD+ + H2O <=> Chloroacetic acid + NADH + H+ (R05286, EC 1.2.1.3). Catalysed by aldehyde dehydrogenase (NAD+): MOV08_00995, MOV08_02785, MOV08_16720, MOV08_19200, MOV08_28745, MOV08_31820.
Chloroacetic acid => Glycolate. Chloroacetic acid + H2O <=> Glycolate + Hydrochloric acid (R05287, EC 3.8.1.2). Catalysed by 2-haloacid dehalogenase: MOV08_40515.
trans-1,3-Dichloropropene => trans-3-Chloro-2-propene-1-ol. trans-1,3-Dichloropropene + H2O <=> trans-3-Chloro-2-propene-1-ol + Hydrochloric acid (R05367, EC 3.8.1.5). Catalysed by haloalkane dehalogenase: MOV08_38545.
trans-3-Chloro-2-propene-1-ol => trans-3-Chloroallyl aldehyde. trans-3-Chloro-2-propene-1-ol + NAD+ <=> trans-3-Chloroallyl aldehyde + NADH + H+ (R05233, EC 1.1.1.1). Catalysed by S-(hydroxymethyl)glutathione dehydrogenase / alcohol dehydrogenase: MOV08_28875, MOV08_31825; alcohol dehydrogenase, propanol-preferring: MOV08_04740.
trans-3-Chloroallyl aldehyde => trans-3-Chloroacrylic acid. trans-3-Chloroallyl aldehyde + H2O <=> trans-3-Chloroacrylic acid + 2 H+ (R05237, EC 1.2.1.3). Catalysed by aldehyde dehydrogenase (NAD+): MOV08_00995, MOV08_02785, MOV08_16720, MOV08_19200, MOV08_28745, MOV08_31820.
cis-1,3-Dichloropropene => cis-3-Chloro-2-propene-1-ol. cis-1,3-Dichloropropene + H2O <=> cis-3-Chloro-2-propene-1-ol + Hydrochloric acid (R05368, EC 3.8.1.5). Catalysed by haloalkane dehalogenase: MOV08_38545.
cis-3-Chloro-2-propene-1-ol => cis-3-Chloroallyl aldehyde. cis-3-Chloro-2-propene-1-ol + NAD+ <=> cis-3-Chloroallyl aldehyde + NADH + H+ (R05234, EC 1.1.1.1). Catalysed by S-(hydroxymethyl)glutathione dehydrogenase / alcohol dehydrogenase: MOV08_28875, MOV08_31825; alcohol dehydrogenase, propanol-preferring: MOV08_04740.
cis-3-Chloroallyl aldehyde => cis-3-Chloroacrylic acid. cis-3-Chloroallyl aldehyde + H2O <=> cis-3-Chloroacrylic acid + 2 H+ (R05238, EC 1.2.1.3). Catalysed by aldehyde dehydrogenase (NAD+): MOV08_00995, MOV08_02785, MOV08_16720, MOV08_19200, MOV08_28745, MOV08_31820.
